Organism: Leisingera methylohalidivorans DSM 14336. Proteins placed by automatic annotation (unreviewed entries).

Other members. Genes: lspA (METH_00050, V9VL90)

Pathway: lipoprotein biosynthesis (signal peptide cleavage) (protein modification) in Leisingera methylohalidivorans DSM 14336.
